Organism: Corynespora cassiicola Philippines. Proteins placed by automatic annotation (unreviewed entries).

Member: 2-(3-amino-3-carboxypropyl)histidine synthase (EC 2.5.1.108). Genes: BS50DRAFT_576211 (A0A2T2NDN8)
  L-histidyl-[translation elongation factor 2] + S-adenosyl-L-methionine = 2-[(3S)-amino-3-carboxypropyl]-L-histidyl-[translation elongation factor 2] + S-methyl-5'-thioadenosine + H(+) [RHEA:36783]
Member: diphthine methyl ester synthase (EC 2.1.1.314). Genes: BS50DRAFT_498047 (A0A2T2NGY6)
  2-[(3S)-amino-3-carboxypropyl]-L-histidyl-[translation elongation factor 2] + 4 S-adenosyl-L-methionine = diphthine methyl ester-[translation elongation factor 2] + 4 S-adenosyl-L-homocysteine + 3 H(+) [RHEA:42652]
Member. Genes: BS50DRAFT_578539 (A0A2T2N6T8)
  [3Fe-4S](1+)-[protein] + Fe(2+)-[Dph3] = [3Fe-4S](0)-[protein] + Fe(3+)-[Dph3] [RHEA:71235]
  2 [3Fe-4S](0)-[protein] + 2 Fe(2+)-[Dph3] + NADH = 2 [4Fe-4S](1+)-[protein] + 2 [Dph3] + NAD(+) + H(+) [RHEA:71239]
Other members. Genes: BS50DRAFT_451313 (A0A2T2N506), BS50DRAFT_672460 (A0A2T2P7H9)

Pathway: peptidyl-diphthamide biosynthesis (protein modification) in Corynespora cassiicola Philippines.
